Urea cycle in Dendroctonus ponderosae

Class: Nitrogen metabolism. Proteins placed by automatic annotation (unreviewed entries).

Sub-pathway: (N(omega)-L-arginino)succinate from L-aspartate and L-citrulline
Step 1 of 1: argininosuccinate synthase (EC 6.3.4.5). Genes: J3JX12
  L-citrulline + L-aspartate + ATP = 2-(N(omega)-L-arginino)succinate + AMP + diphosphate + H(+) [RHEA:10932]

Sub-pathway: L-ornithine and urea from L-arginine
Step 1 of 1: arginase (EC 3.5.3.1). Genes: J3JU53
  L-arginine + H2O = urea + L-ornithine [RHEA:20569]
